One subsystem of EMBL GEMs Afifella pfennigii DSM 17143, a genome-scale metabolic model of Afifella pfennigii DSM 17143: 5 reactions and 6 genes.
The model file names no subsystems; reactions are grouped by the subsystem or pathway that their identifiers have in BiGG, VMH, KEGG or MetaCyc, so a group may be only a fragment of its pathway.

1. Acyl Carrier Protein Synthase, EC 3.6.1.-
   CoA + H2O => 2 H+ + Pantetheine 4'-phosphate + Adenosine 3',5'-bisphosphate  (cytosol)
   Genes: WP_026380938.1

2. 5,10-methylenetetrahydrofolate reductase (FADH2), EC 1.7.99.5
   FADH2 + H+ + 5,10-Methylenetetrahydrofolate => 5-Methyltetrahydrofolate + FAD  (cytosol)
   Genes: WP_026381285.1 or WP_026381737.1

3. Phosphopantothenate-cysteine ligase, EC 6.3.2.5
   D-4'-Phosphopantothenate + CTP + L-Cysteine => N-((R)-4-Phosphopantothenoyl)-L-cysteine + CDP + H+ + Phosphate  (cytosol)
   Genes: WP_026379419.1

4. Oxygen Independent coproporphyrinogen-III oxidase
   2 S-Adenosyl-L-methionine + Coproporphyrinogen III + 2 NADPH + 2 Ferredoxin (oxidized form 4:2) => 2 CO2 + 2 5'-Deoxyadenosine + 2 H+ + 2 L-Methionine + 2 NADP+ + Protoporphyrinogen IX + 2 Ferredoxin (reduced form 4:2)  (cytosol)
   Genes: WP_026379325.1

5. 2C-methyl-D-erythritol 2,4 cyclodiphosphate dehydratase
   2-C-methyl-D-erythritol 2,4-cyclodiphosphate + H+ + Ferredoxin (reduced form 4:2) => 1-hydroxy-2-methyl-2-(E)-butenyl 4-diphosphate + H2O + Ferredoxin (oxidized form 4:2)  (cytosol)
   Genes: WP_026381560.1

Genes: WP_026380938.1, WP_026379325.1, WP_026381560.1, WP_026381285.1, WP_026381737.1, WP_026379419.1

Subsystem: Vitamins and Cofactor Biosynthesis